Phosphatidylglycerol biosynthesis in Litchfieldella anticariensis FP35 = DSM 16096

Class: Phospholipid metabolism. Proteins placed by automatic annotation (unreviewed entries).

Sub-pathway: phosphatidylglycerol from CDP-diacylglycerol
Step 2 of 2: phosphatidylglycerophosphatase (EC 3.1.3.27). Genes: L861_11705 (S2KGH4)
  a 1,2-diacyl-sn-glycero-3-phospho-(1'-sn-glycero-3'-phosphate) + H2O = a 1,2-diacyl-sn-glycero-3-phospho-(1'-sn-glycerol) + phosphate [RHEA:33751]
